IMP biosynthesis via salvage pathway in Thermotoga maritima MSB8

Class: Purine metabolism. Proteins placed by automatic annotation (unreviewed entries).

Sub-pathway: IMP from hypoxanthine
Step 1 of 1: hypoxanthine phosphoribosyltransferase (EC 2.4.2.8). Genes: TM_0206 (Q9WY49)
  IMP + diphosphate = hypoxanthine + 5-phospho-alpha-D-ribose 1-diphosphate [RHEA:17973]
  GMP + diphosphate = guanine + 5-phospho-alpha-D-ribose 1-diphosphate [RHEA:25424]
